Organism: Hordeum vulgare
Source: MapMan bin assignment (PLAZA 5.0)

Genes assigned to this bin (13):
Horvu_MOREX_4H01G344200, Horvu_MOREX_Un01G067200, Horvu_MOREX_2H01G642700, Horvu_MOREX_7H01G655200, Horvu_MOREX_4H01G343900, Horvu_MOREX_2H01G642200, Horvu_MOREX_7H01G655100, Horvu_MOREX_2H01G642100, Horvu_MOREX_2H01G642500, Horvu_MOREX_4H01G006500, Horvu_MOREX_5H01G319700, Horvu_MOREX_5H01G422400, Horvu_MOREX_4H01G366000

MapMan bin: Protein biosynthesis > ribosome biogenesis > large ribosomal subunit (LSU) > LSU proteome > component RPL40
Identifier: 17.1.2.1.43
Parent bin: Protein biosynthesis > ribosome biogenesis > large ribosomal subunit (LSU) > LSU proteome
